Bacillaene biosynthesis in [Clostridium] polysaccharolyticum

Class: Antibiotic biosynthesis. Proteins placed by automatic annotation (unreviewed entries).

Other members. Genes: SAMN04487772_11852 (A0A1I0E4F7), SAMN04487772_11851 (A0A1I0E6U1)
